Organism: Selaginella moellendorffii
Source: MapMan bin assignment (PLAZA 5.0)

Metal chelator transporter (10):
SMO137G0325 SMO246G0004 SMO367G1079 SMO143G0146 SMO304G0070 SMO137G0303 SMO118G0410 SMO343G0160 SMO014G0002 SMO111G0049

Metal chelator transporter (1):
SMO351G0466

Phosphate transporter (2):
SMO139G0067 SMO145G0150

MapMan bin: Solute transport > carrier-mediated transport > MFS superfamily > DHA-1 family
Identifier: 24.2.2.2
Parent bin: Solute transport > carrier-mediated transport > MFS superfamily
Child terms with annotated genes: Solute transport > carrier-mediated transport > MFS superfamily > DHA-1 family > metal chelator transporter (ZIF/TOM) (10); Solute transport > carrier-mediated transport > MFS superfamily > DHA-1 family > metal chelator transporter (TCR) (1); Solute transport > carrier-mediated transport > MFS superfamily > DHA-1 family > phosphate transporter (PHT5) (2)
